Biotin biosynthesis in Kitasatospora acidiphila

Class: Cofactor biosynthesis. Proteins placed by automatic annotation (unreviewed entries).

Sub-pathway: 7,8-diaminononanoate from 8-amino-7-oxononanoate (SAM route)
Step 1 of 1: adenosylmethionine--8-amino-7-oxononanoate transaminase (EC 2.6.1.62). Genes: bioA (E6W39_03475, A0A540VXI8)
  (8S)-8-amino-7-oxononanoate + S-adenosyl-L-methionine = S-adenosyl-4-methylsulfanyl-2-oxobutanoate + (7R,8S)-7,8-diammoniononanoate [RHEA:16861]

Sub-pathway: biotin from 7,8-diaminononanoate
Step 1 of 2: dethiobiotin synthase (EC 6.3.3.3). Genes: bioD (E6W39_03480, A0A540WDK5)
  (7R,8S)-7,8-diammoniononanoate + CO2 + ATP = (4R,5S)-dethiobiotin + ADP + phosphate + 3 H(+) [RHEA:15805]
Step 2 of 2: biotin synthase (EC 2.8.1.6). Genes: bioB (E6W39_03470, A0A540VXM5)
  (4R,5S)-dethiobiotin + (sulfur carrier)-SH + 2 reduced [2Fe-2S]-[ferredoxin] + 2 S-adenosyl-L-methionine = (sulfur carrier)-H + biotin + 2 5'-deoxyadenosine + 2 L-methionine + 2 oxidized [2Fe-2S]-[ferredoxin] [RHEA:22060]
